Psteckii (Penicillium-GEMs): palmitate biosynthesis I (animals and fungi)
Organism: Penicillium steckii
6 reactions and 1 gene.
The model file names no subsystems; reactions are grouped by the subsystem or pathway that their identifiers have in BiGG, VMH, KEGG or MetaCyc, so a group may be only a fragment of its pathway.

reaction | equation | compartment | EC | gene rule | PMID
no name ENZRXN-15297 | a butyryl-[acp] + malonyl-CoA + H+ -> CO2 + CoA + a 3-oxo-hexanoyl-[acp] | CCO-CYTOSOL | - | PENSP13T00000002868 | -
no name ENZRXN-21692 | a hexanoyl-[acyl-carrier-protein] + H+ + malonyl-CoA -> CO2 + CoA + a 3-oxo-octanoyl-[acp] | CCO-CYTOSOL | - | PENSP13T00000002868 | -
no name ENZRXN-15300 | H+ + a decanoyl-[acp] + malonyl-CoA -> a 3-oxo-dodecanoyl-[acp] + CoA + CO2 | CCO-CYTOSOL | - | PENSP13T00000002868 | -
no name ENZRXN-15302 | malonyl-CoA + a myristoyl-[acp] + H+ -> CO2 + CoA + a 3-oxo-palmitoyl-[acp] | CCO-CYTOSOL | - | PENSP13T00000002868 | -
no name ENZRXN-21695 | H+ + a dodecanoyl-[acp] + malonyl-CoA -> CO2 + CoA + a 3-oxo-myristoyl-[acp] | CCO-CYTOSOL | - | PENSP13T00000002868 | -
no name ENZRXN-15299 | H+ + malonyl-CoA + an octanoyl-[acp] -> a 3-oxo-decanoyl-[acp] + CoA + CO2 | CCO-CYTOSOL | - | PENSP13T00000002868 | -